Glycerol degradation via glycerol kinase pathway in Vibrio tapetis subsp. tapetis

Class: Polyol metabolism. Proteins placed by automatic annotation (unreviewed entries).

Sub-pathway: sn-glycerol 3-phosphate from glycerol
Step 1 of 1: glycerol kinase (EC 2.7.1.30). Genes: glpK (VTAP4600_B0666, A0A2N8ZK62)
  glycerol + ATP = sn-glycerol 3-phosphate + ADP + H(+) [RHEA:21644]

Sub-pathway: glycerone phosphate from sn-glycerol 3-phosphate (anaerobic route)
Step 1 of 1: glycerol-3-phosphate dehydrogenase (EC 1.1.5.3). Genes: glpB (VTAP4600_B0662, A0A2N8ZK28), glpA (VTAP4600_B0663, A0A2N8ZK45)
  a quinone + sn-glycerol 3-phosphate = dihydroxyacetone phosphate + a quinol [RHEA:18977]
